Graft-versus-host disease - Pongo pygmaeus (Bornean orangutan)
KEGG pathway ppyg05332
Organism: Pongo pygmaeus (Bornean orangutan) (Eukaryotes > Animals > Mammals > Primates)
Genes are placed on KEGG's reference pathway by orthology. The organism may not use every step.
Class: Human Diseases > Immune disease

Interactions and regulation (reference wiring, genes placed by orthology)
  129037895 [MHC1] group (129037895 [MHC1], 129038112 [MHC1], 129038113 [MHC1], 129038117 [MHC1], 129038150 [MHC1], 129039297 [MHC1], 129039300 [MHC1], 129039301 [MHC1], 129039302 [MHC1], 129039303 [MHC1], 134739790 [MHC1]) activates 129040062 [TRBV] group (129040062 [TRBV], 129041607 [TRBV], 129041621 [TRBV], 129041626 [TRBV]).
  CD80/CD86 activates CD28.
  129038027 [MHC2] group (129038027 [MHC2], 129038028 [MHC2], 129038029 [MHC2], 129038031 [MHC2], 129038032 [MHC2], 129038210 [MHC2], 129038211 [MHC2], 129038212 [MHC2], 129039023 [MHC2], 129039456 [MHC2], 129039458 [MHC2], 129039459 [MHC2], 129039460 [MHC2], 129039609 [MHC2], 129039611 [MHC2]) activates 129040062 [TRBV] group.
  129037895 [MHC1] group has lost its interaction with KLRC1 group (KLRC1, KLRD1, 129020033 [KIR2DL1_2_3], 129020019 [KIR3DL], 129020026 [KIR3DL], 129020027 [KIR3DL], 129020031 [KIR3DL], 129020032 [KIR3DL]).

Genes
  GZMB (129012696): (RefSeq) granzyme B [K01353; EC 3.4.21.79]
  TNF (129038427): (RefSeq) tumor necrosis factor isoform X1 [K03156]
  IL1A (129030332): (RefSeq) interleukin-1 alpha [K04383]
  FASLG (129012290): (RefSeq) tumor necrosis factor ligand superfamily member 6 isoform X1 [K04389]
  IL1B (129030333): (RefSeq) interleukin-1 beta [K04519]
  IFNG (129010659): (RefSeq) interferon gamma [K04687]
  IL6 (129040398): (RefSeq) interleukin-6 isoform X1 [K05405]
  CD80 (129033186): CD80 antigen [K05412]
  CD86 (129033479): CD86 antigen [K05413]
  IL2 (129034997): (RefSeq) interleukin-2 [K05429]
  CD28 (129032131): CD28 antigen [K06470]
  KLRD1 (129009764): (RefSeq) natural killer cells antigen CD94 isoform X1 [K06516]
  KLRC1 (129010158): (RefSeq) NKG2-A\/NKG2-B type II integral membrane protein [K06541]
  129037895: MHC class I antigen [K06751]
  129038112: MHC class I antigen [K06751]
  129038113: MHC class I antigen [K06751]
  129038117: MHC class I antigen [K06751]
  129038150: MHC class I antigen [K06751]
  129039297: MHC class I antigen [K06751]
  129039300: MHC class I antigen [K06751]
  129039301: MHC class I antigen [K06751]
  129039302: MHC class I antigen [K06751]
  129039303: MHC class I antigen [K06751]
  134739790: MHC class I antigen [K06751]
  129038027: MHC class II antigen [K06752]
  129038028: MHC class II antigen [K06752]
  129038029: MHC class II antigen [K06752]
  129038031: MHC class II antigen [K06752]
  129038032: MHC class II antigen [K06752]
  129038210: MHC class II antigen [K06752]
  129038211: MHC class II antigen [K06752]
  129038212: MHC class II antigen [K06752]
  129039023: MHC class II antigen [K06752]
  129039456: MHC class II antigen [K06752]
  129039458: MHC class II antigen [K06752]
  129039459: MHC class II antigen [K06752]
  129039460: MHC class II antigen [K06752]
  129039609: MHC class II antigen [K06752]
  129039611: MHC class II antigen [K06752]
  PRF1 (129006066): perforin 1 [K07818]
  129020019: killer cell immunoglobulin-like receptor 3DL [K07980]
  129020026: killer cell immunoglobulin-like receptor 3DL [K07980]
  129020027: killer cell immunoglobulin-like receptor 3DL [K07980]
  129020031: killer cell immunoglobulin-like receptor 3DL [K07980]
  129020032: killer cell immunoglobulin-like receptor 3DL [K07980]
  129020033: killer cell immunoglobulin-like receptor 2DL1/2/3 [K07981]
  129040062: T-cell receptor beta chain V region [K10785]
  129041607: T-cell receptor beta chain V region [K10785]
  129041621: T-cell receptor beta chain V region [K10785]
  129041626: T-cell receptor beta chain V region [K10785]
